Target: A6HZV1
Organism: Rattus norvegicus (translated from human by orthology)
Evidence: text mining, prediction, high-throughput screens or automatic expansion of pathway diagrams; not curated as such by hand
Identifier: A6HZV1

Text-mined or predicted regulation:
1. A0A8I5ZY95 induces transcription of A6HZV1 [ExTRI; PMID 15579661]
2. A6HHQ2 induces transcription of A6HZV1 [ExTRI; PMID 17434984]
3. Max (Protein max) induces transcription of A6HZV1 [ExTRI; PMID 17434984]
4. Transcription factors without a cited paper, each regulates transcription of A6HZV1: Ep300 [ENCODE-proximal]; Prdm14 [PAZAR, DoRothEA confidence D]